Organism: Salvia bowleyana
Source: MapMan bin assignment (PLAZA 5.0)

Genes assigned to this bin (2):
- SalBow3G4258
- SalBow6G2237

MapMan bin: Protein homeostasis > ubiquitin-proteasome system > 26S proteasome > 19S regulatory particle > ATPase components > regulatory component RPT4
Identifier: 19.2.5.2.1.4
Parent bin: Protein homeostasis > ubiquitin-proteasome system > 26S proteasome > 19S regulatory particle > ATPase components
